EMBL GEMs Granulosicoccus antarcticus IMCC3135: Galactose metabolism
Organism: Granulosicoccus antarcticus IMCC3135
4 reactions and 2 genes.
The model file names no subsystems; reactions are grouped by the subsystem or pathway that their identifiers have in BiGG, VMH, KEGG or MetaCyc, so a group may be only a fragment of its pathway.

- Alpha-D-Galactose 1-phosphate + H+ + UTP <-> Diphosphate + UDPgalactose in the cytosol. Galactose 1 phosphate uridylyltransferase (EC 2.7.7.64), encoded by WP_088920512.1.
- H2O + Raffinose -> D-Galactose + Sucrose in the cytosol. Raffinose galactohydrolase (EC 3.2.1.22), encoded by WP_088920510.1.
- H2O + Tryptophanyl-beta-D-glucuronide -> D-Glucuronate + H+ + L-Tryptophan in the cytosol. Beta-glucuronidase (tryptophanyl), no gene assigned.
- L-Tryptophan + UDP-D-glucuronate <-> UDP + Tryptophanyl-beta-D-glucuronide in the cytosol. Glucuronosyltransferase (tryptophanyl), no gene assigned.

Genes: WP_088920512.1, WP_088920510.1